Corynebacterium-Pseudopelargi (paromita98/RECONSTRUCTION-OF-GENOME-SCALE-METABOLIC-MODEL): L-proline biosynthesis I
Organism: Corynebacterium pseudopelargi
9 reactions and 3 genes.

1. ATP:L-glutamate 5-phosphotransferase, EC 2.7.2.11
   ATP + L-Glutamate <-> ADP + L-Glutamyl 5-phosphate  (cytosol)
   Genes: NZ_CP033898_1_569755_570837
   KEGG R00239; MetaNetX MNXR100277

2. L-glutamate-5-semialdehyde:NADP+ 5-oxidoreductase (phosphorylating), EC 1.2.1.41
   H+ + NADPH + L-Glutamyl 5-phosphate -> Phosphate + NADP + L-Glutamate5-semialdehyde  (cytosol)
   Genes: NZ_CP033898_1_572023_573108
   KEGG R03313; MetaNetX MNXR99896

3. L-glutamate 5-semialdehyde dehydratase (spontaneous)
   L-Glutamate5-semialdehyde -> H2O + H+ + 1-Pyrroline-5-carboxylate  (cytosol)
   KEGG R03314; MetaNetX MNXR99897

4. L-Proline:NAD+ 5-oxidoreductase, EC 1.5.1.2
   2 H+ + NADH + 1-Pyrroline-5-carboxylate -> NAD + L-Proline  (cytosol)
   Genes: NZ_CP033898_1_2120443_2119637
   KEGG R01248; MetaNetX MNXR102303

5. proline oxidase, EC 1.5.1.2
   L-Proline + Ubiquinone-8 -> H+ + 1-Pyrroline-5-carboxylate + Ubiquinol-8  (cytosol)
   Genes: NZ_CP033898_1_2120443_2119637

6. L-Proline:NADP+ 5-oxidoreductase, EC 1.5.1.2
   2 H+ + NADPH + 1-Pyrroline-5-carboxylate -> NADP + L-Proline  (cytosol)
   Genes: NZ_CP033898_1_2120443_2119637
   KEGG R01251; MetaNetX MNXR102302

7. trans-4-Hydroxy-L-proline:NAD+ 5-oxidoreductase, EC 1.5.1.2
   NAD + trans-4-Hydroxy-L-proline -> 2 H+ + NADH + 3-Hydroxy-L-1-pyrroline-5-carboxylate  (cytosol)
   Genes: NZ_CP033898_1_2120443_2119637
   KEGG R03291; MetaNetX MNXR100698

8. trans-4-Hydroxy-L-proline:NADP+ 5-oxidoreductase, EC 1.5.1.2
   NADP + trans-4-Hydroxy-L-proline -> 2 H+ + NADPH + 3-Hydroxy-L-1-pyrroline-5-carboxylate  (cytosol)
   Genes: NZ_CP033898_1_2120443_2119637
   KEGG R03293; MetaNetX MNXR100699

9. (S)-4-Amino-5-oxopentanoate:NADP+ 5-oxidoreductase, EC 1.2.1.41
   NADPH + L-Glutamyl 1-phosphate -> Phosphate + NADP + L-Glutamate1-semialdehyde  (cytosol)
   Genes: NZ_CP033898_1_572023_573108